Fatty acid oxidation in Lachnospiraceae nov ERR1022402
Subsystem of AGORA2 Lachnospiraceae nov ERR1022402, a genome-scale metabolic model of Lachnospiraceae nov ERR1022402, version 2.01. It holds 8 reactions and 8 genes.
Reactions are grouped by the subsystem they have in other AGORA2 strains.

1. acetyl-CoA C-acyltransferase (butanoyl-CoA) (r), EC 2.3.1.16
   Acetyl-CoA + Butanoyl-CoA ⇌ 3-Oxohexanoyl-CoA + CoA  (cytoplasm)
   Genes: ERR1022402.contigs.RAST.CDS.2984 or ERR1022402.contigs.RAST.CDS.1329 or ERR1022402.contigs.RAST.CDS.62 or ERR1022402.contigs.RAST.CDS.2801 or ERR1022402.contigs.RAST.CDS.1852 or ERR1022402.contigs.RAST.CDS.1329 or ERR1022402.contigs.RAST.CDS.2984 or ERR1022402.contigs.RAST.CDS.2801 or ERR1022402.contigs.RAST.CDS.62 or ERR1022402.contigs.RAST.CDS.1852

2. acetyl-CoA C-acyltransferase (hexanoyl-CoA) (r), EC 2.3.1.16
   Acetyl-CoA + Hexanoyl-CoA (n-C6:0CoA) ⇌ 3-Oxooctanoyl-CoA + CoA  (cytoplasm)
   Genes: ERR1022402.contigs.RAST.CDS.2984 or ERR1022402.contigs.RAST.CDS.1329 or ERR1022402.contigs.RAST.CDS.2801 or ERR1022402.contigs.RAST.CDS.62 or ERR1022402.contigs.RAST.CDS.1852

3. acetyl-CoA C-acyltransferase (octanoyl-CoA) (r), EC 2.3.1.16
   Acetyl-CoA + Octanoyl-CoA (n-C8:0CoA) ⇌ 3-Oxodecanoyl-CoA + CoA  (cytoplasm)
   Genes: ERR1022402.contigs.RAST.CDS.2801 or ERR1022402.contigs.RAST.CDS.62 or ERR1022402.contigs.RAST.CDS.1852 or ERR1022402.contigs.RAST.CDS.1329 or ERR1022402.contigs.RAST.CDS.2984

4. acetyl-CoA C-acyltransferase (decanoyl-CoA) (r), EC 2.3.1.16
   Acetyl-CoA + Decanoyl-CoA (n-C10:0CoA) ⇌ 3-Oxododecanoyl-CoA + CoA  (cytoplasm)
   Genes: ERR1022402.contigs.RAST.CDS.2984 or ERR1022402.contigs.RAST.CDS.1329 or ERR1022402.contigs.RAST.CDS.1852 or ERR1022402.contigs.RAST.CDS.62 or ERR1022402.contigs.RAST.CDS.2801

5. acetyl-CoA C-acyltransferase (dodecanoyl-CoA) (r), EC 2.3.1.16
   Acetyl-CoA + Dodecanoyl-CoA (n-C12:0CoA) ⇌ 3-Oxotetradecanoyl-CoA + CoA  (cytoplasm)
   Genes: ERR1022402.contigs.RAST.CDS.1852 or ERR1022402.contigs.RAST.CDS.62 or ERR1022402.contigs.RAST.CDS.2801 or ERR1022402.contigs.RAST.CDS.1329 or ERR1022402.contigs.RAST.CDS.2984

6. acetyl-CoA C-acyltransferase (tetradecanoyl-CoA) (r), EC 2.3.1.16
   Acetyl-CoA + Tetradecanoyl-CoA (n-C14:0CoA) ⇌ 3-oxopalmitoyl-CoA(4-) + CoA  (cytoplasm)
   Genes: ERR1022402.contigs.RAST.CDS.2984 or ERR1022402.contigs.RAST.CDS.1329 or ERR1022402.contigs.RAST.CDS.2801 or ERR1022402.contigs.RAST.CDS.62 or ERR1022402.contigs.RAST.CDS.1852

7. Acetyl Coenzyme A Acp Transacylase, EC 2.3.1.38
   acyl carrier protein + Acetyl-CoA ⇌ Acetyl-ACP + CoA  (cytoplasm)
   Genes: ERR1022402.contigs.RAST.CDS.2385 and ERR1022402.contigs.RAST.CDS.2045

8. Malonyl Coenzyme A-Acp Transacylase, EC 2.3.1.85
   acyl carrier protein + Malonyl-CoA ⇌ CoA + Malonyl-[acyl-carrier protein]  (cytoplasm)
   Genes: ERR1022402.contigs.RAST.CDS.2383